Linoleate metabolism in Ictalurus punctatus
Subsystem of 7998 (GEMsforTrophicLevels), a genome-scale metabolic model of Ictalurus punctatus. It holds 34 reactions and 38 genes.

1. HMR_2437
   linoleate + O2 → 9(S)-HPODE  (cytosol)

2. HMR_2438, EC 1.14.99.1
   9(S)-HPODE + H+ + NADPH ⇌ 9-hydroxyoctadecadienoate + H2O + NADP+  (cytosol)
   Genes: ENSIPUG00000001192 or ENSIPUG00000017887 or ENSIPUG00000023922

3. HMR_2439, EC 1.13.11.45
   linoleate + O2 → 11-HpODE  (cytosol)
   Evidence: PMID 11686005

4. HMR_2441, EC 1.11.1.9
   13(S)-HPODE + H+ + NADPH → 13(S)-HODE + H2O + NADP+  (cytosol)
   Genes: ENSIPUG00000000491 or ENSIPUG00000002659 or ENSIPUG00000005464 or ENSIPUG00000006173 or ENSIPUG00000013233 or ENSIPUG00000019026 or ENSIPUG00000019856 or ENSIPUG00000020245 or ENSIPUG00000021628 or ENSIPUG00000021879 or ENSIPUG00000025109

5. HMR_2442
   13(S)-HPODE + H2O ⇌ 4-hydroperoxy-2-nonenal + nonanoic acid  (cytosol)
   Evidence: PMID 11408659, 11686005

6. HMR_2453
   4-hydroperoxy-2-nonenal ⇌ 4-oxo-2-nonenal + H2O  (cytosol)
   Evidence: PMID 11408659, 11686005

7. HMR_2451
   1-hydroperoxy-8-carboxyoctyl-3,4-epoxynon-(2E)-enyl-ether ⇌ 4-oxo-2-nonenal + azelaic acid + 3 H+  (cytosol)
   Evidence: PMID 11686005, 11408659

8. HMR_2452
   1-hydroperoxy-8-carboxyoctyl-3,4-epoxynon-(2E)-enyl-ether ⇌ 3,4-epoxynonanal + azelaic acid + H+  (cytosol)
   Evidence: PMID 11686005, 11408659

9. HMR_2454
   3,4-epoxynonanal ⇌ 4-hydroxy-2-nonenal  (cytosol)
   Evidence: PMID 11686005, 11408659

10. HMR_2443
   13(S)-HPODE + ferricytochrome C + H+ ⇌ 13-oxy-radical-octadecadienoate + ferrocytochrome C + H2O  (cytosol)

11. HMR_2444
   13-oxo-(9Z,11E)-tridecadienoate + pentyl radical ⇌ 13-oxy-radical-octadecadienoate  (cytosol)
   Evidence: PMID 11742529

12. HMR_2445
   12,13-epoxylinoleic acid-radical ⇌ 13-oxy-radical-octadecadienoate  (cytosol)
   Evidence: PMID 11742529

13. HMR_2447
   12,13-epoxy-9-alkoxy-(10E)-octadecenoate + ferricytochrome C + H2O ⇌ 12,13-epoxy-9-hydroperoxy-(10E)-octadecenoate + ferrocytochrome C + H+  (cytosol)

14. HMR_2446
   12,13-epoxy-9-hydroperoxy-(10E)-octadecenoate + monodehydroascorbate ⇌ 12,13-epoxylinoleic acid-radical + ascorbate + O2  (cytosol)
   Evidence: PMID 11742529

15. HMR_2455, EC 1.14.14.1
   H+ + linoleate + NADPH + O2 → 9(10)-EpOME + H2O + NADP+  (cytosol)
   Genes: ENSIPUG00000005315 or ENSIPUG00000008854 or ENSIPUG00000009269 or ENSIPUG00000010500 or ENSIPUG00000012514 or ENSIPUG00000012596 or ENSIPUG00000012663 or ENSIPUG00000012681 or ENSIPUG00000014509 or ENSIPUG00000014611 or ENSIPUG00000014649 or ENSIPUG00000017676 or ENSIPUG00000017942 or ENSIPUG00000018193

16. HMR_2459, EC 3.3.2.9, 3.3.2.10
   9(10)-EpOME + H2O ⇌ 9,10-hydroxyoctadec-12(Z)-enoate  (cytosol)
   Genes: ENSIPUG00000004085 or ENSIPUG00000018974
   Evidence: PMID 10933884

17. HMR_2461, EC 2.4.1.17
   9,10-hydroxyoctadec-12(Z)-enoate + UDP-glucuronate ⇌ 9-hydroxy-10-O-D-glucuronoside-(12Z)-octadecenoate + H+ + UDP  (cytosol)
   Genes: ENSIPUG00000001120 or ENSIPUG00000001134 or ENSIPUG00000001375 or ENSIPUG00000003020 or ENSIPUG00000009765 or ENSIPUG00000017460 or ENSIPUG00000017554 or ENSIPUG00000022972
   Evidence: PMID 10933884

18. HMR_2463, EC 2.4.1.17
   10-hydroxy-octadec-(12Z)-enoate-9-beta-D-glucuronide + H+ + UDP ⇌ 9,10-hydroxyoctadec-12(Z)-enoate + UDP-glucuronate  (cytosol)
   Genes: ENSIPUG00000001120 or ENSIPUG00000001134 or ENSIPUG00000001375 or ENSIPUG00000003020 or ENSIPUG00000009765 or ENSIPUG00000017460 or ENSIPUG00000017554 or ENSIPUG00000022972
   Evidence: PMID 10933884

19. HMR_2467, EC 2.4.1.17
   12,13-hydroxyoctadec-9(z)-enoate + UDP-glucuronate ⇌ 12-hydroxy-13-O-D-glucuronoside-octadec-(9Z)-enoate + H+ + UDP  (cytosol)
   Genes: ENSIPUG00000001120 or ENSIPUG00000001134 or ENSIPUG00000001375 or ENSIPUG00000003020 or ENSIPUG00000009765 or ENSIPUG00000017460 or ENSIPUG00000017554 or ENSIPUG00000022972
   Evidence: PMID 10933884

20. HMR_2469, EC 2.4.1.17
   12,13-hydroxyoctadec-9(z)-enoate + UDP-glucuronate ⇌ 12-O-D-glucuronoside-13-hydroxyoctadec-(9Z)-enoate + H+ + UDP  (cytosol)
   Genes: ENSIPUG00000001120 or ENSIPUG00000001134 or ENSIPUG00000001375 or ENSIPUG00000003020 or ENSIPUG00000009765 or ENSIPUG00000017460 or ENSIPUG00000017554 or ENSIPUG00000022972
   Evidence: PMID 10933884

21. HMR_2456, EC 1.14.14.1
   H+ + linoleate + NADPH + O2 → 9(10)-EpOME + H2O + NADP+  (endoplasmic reticulum)
   Genes: ENSIPUG00000005315 or ENSIPUG00000008854 or ENSIPUG00000009269 or ENSIPUG00000010500 or ENSIPUG00000012514 or ENSIPUG00000012596 or ENSIPUG00000012663 or ENSIPUG00000012681 or ENSIPUG00000014509 or ENSIPUG00000014611 or ENSIPUG00000014649 or ENSIPUG00000017676 or ENSIPUG00000017942 or ENSIPUG00000018193

22. HMR_2460, EC 3.3.2.9, 3.3.2.10
   9(10)-EpOME + H2O ⇌ 9,10-hydroxyoctadec-12(Z)-enoate  (endoplasmic reticulum)
   Genes: ENSIPUG00000004085 or ENSIPUG00000018974
   Evidence: PMID 10933884

23. HMR_2462, EC 2.4.1.17
   9,10-hydroxyoctadec-12(Z)-enoate + UDP-glucuronate → 9-hydroxy-10-O-D-glucuronoside-(12Z)-octadecenoate + H+ + UDP  (endoplasmic reticulum)
   Genes: ENSIPUG00000001120 or ENSIPUG00000001134 or ENSIPUG00000001375 or ENSIPUG00000003020 or ENSIPUG00000009765 or ENSIPUG00000017460 or ENSIPUG00000017554 or ENSIPUG00000022972
   Evidence: PMID 10933884

24. HMR_2464, EC 2.4.1.17
   9,10-hydroxyoctadec-12(Z)-enoate + UDP-glucuronate → 10-hydroxy-octadec-(12Z)-enoate-9-beta-D-glucuronide + H+ + UDP  (endoplasmic reticulum)
   Genes: ENSIPUG00000001120 or ENSIPUG00000001134 or ENSIPUG00000001375 or ENSIPUG00000003020 or ENSIPUG00000009765 or ENSIPUG00000017460 or ENSIPUG00000017554 or ENSIPUG00000022972
   Evidence: PMID 10933884

25. Unspecific Monooxygenase (HMR_2457), EC 1.14.14.1
   H+ + linoleate + NADPH + O2 → 12(13)-EpOME + H2O + NADP+  (cytosol)
   Genes: ENSIPUG00000005315 or ENSIPUG00000008854 or ENSIPUG00000009269 or ENSIPUG00000010500 or ENSIPUG00000012514 or ENSIPUG00000012596 or ENSIPUG00000012663 or ENSIPUG00000012681 or ENSIPUG00000014509 or ENSIPUG00000014611 or ENSIPUG00000014649 or ENSIPUG00000017676 or ENSIPUG00000017942 or ENSIPUG00000018193

26. HMR_2465, EC 3.3.2.9, 3.3.2.10
   12(13)-EpOME + H2O ⇌ 12,13-hydroxyoctadec-9(z)-enoate  (cytosol)
   Genes: ENSIPUG00000004085 or ENSIPUG00000018974
   Evidence: PMID 10933884

27. HMR_2458, EC 1.14.14.1
   H+ + linoleate + NADPH + O2 → 12(13)-EpOME + H2O + NADP+  (endoplasmic reticulum)
   Genes: ENSIPUG00000005315 or ENSIPUG00000008854 or ENSIPUG00000009269 or ENSIPUG00000010500 or ENSIPUG00000012514 or ENSIPUG00000012596 or ENSIPUG00000012663 or ENSIPUG00000012681 or ENSIPUG00000014509 or ENSIPUG00000014611 or ENSIPUG00000014649 or ENSIPUG00000017676 or ENSIPUG00000017942 or ENSIPUG00000018193

28. HMR_2466, EC 3.3.2.9, 3.3.2.10
   12(13)-EpOME + H2O ⇌ 12,13-hydroxyoctadec-9(z)-enoate  (endoplasmic reticulum)
   Genes: ENSIPUG00000004085 or ENSIPUG00000018974
   Evidence: PMID 10933884

29. HMR_2468, EC 2.4.1.17
   12,13-hydroxyoctadec-9(z)-enoate + UDP-glucuronate → 12-hydroxy-13-O-D-glucuronoside-octadec-(9Z)-enoate + H+ + UDP  (endoplasmic reticulum)
   Genes: ENSIPUG00000001120 or ENSIPUG00000001134 or ENSIPUG00000001375 or ENSIPUG00000003020 or ENSIPUG00000009765 or ENSIPUG00000017460 or ENSIPUG00000017554 or ENSIPUG00000022972
   Evidence: PMID 10933884

30. HMR_2470, EC 2.4.1.17
   12,13-hydroxyoctadec-9(z)-enoate + UDP-glucuronate → 12-O-D-glucuronoside-13-hydroxyoctadec-(9Z)-enoate + H+ + UDP  (endoplasmic reticulum)
   Genes: ENSIPUG00000001120 or ENSIPUG00000001134 or ENSIPUG00000001375 or ENSIPUG00000003020 or ENSIPUG00000009765 or ENSIPUG00000017460 or ENSIPUG00000017554 or ENSIPUG00000022972
   Evidence: PMID 10933884

31. HMR_2448
   12,13-epoxy-9-alkoxy-(10E)-octadecenoate + H+ ⇌ octanoate radical + trans-4,5-epoxy-(2E)-decenal  (cytosol)
   Evidence: PMID 11742529

32. HMR_2449
   12,13-epoxy-9-alkoxy-(10E)-octadecenoate + H2O → 9,10-12,13-diepoxy-octadecanoate + hydroxide  (cytosol)
   Evidence: PMID 11686005, 11408659

33. HMR_2450
   9,10-12,13-diepoxy-octadecanoate + O2 → 1-hydroperoxy-8-carboxyoctyl-3,4-epoxynon-(2E)-enyl-ether  (cytosol)
   Evidence: PMID 11686005, 11408659

34. RE3410C, EC 4.2.1.17
   9,10-12,13-diepoxy-octadecanoate → 12,13-epoxy-9-alkoxy-(10E)-octadecenoate + H+  (cytosol)
   Evidence: PMID 11408659, 11686005